Riboflavin biosynthesis in Coffea arabica

Class: Cofactor biosynthesis. Proteins placed by automatic annotation (unreviewed entries).

Sub-pathway: 5-amino-6-(D-ribitylamino)uracil from GTP
Step 1 of 4: GTP cyclohydrolase II (EC 3.5.4.25). Genes: LOC113699041 (A0A6P6TAW3), LOC113709291 (A0A6P6UBF4), LOC113726614 (A0A6P6VUL1), LOC113731635 (A0A6P6WBH2)
  GTP + 4 H2O = 2,5-diamino-6-hydroxy-4-(5-phosphoribosylamino)-pyrimidine + formate + 2 phosphate + 3 H(+) [RHEA:23704]
Step 3 of 4. Genes: LOC113710645 (A0A6P6UIF1)
  2,5-diamino-6-hydroxy-4-(5-phosphoribosylamino)-pyrimidine + H2O = 2,5,6-triamino-4-hydroxypyrimidine + D-ribose 5-phosphate [RHEA:23436]
  5-amino-6-(5-phospho-D-ribosylamino)uracil + H2O = 5,6-diaminouracil + D-ribose 5-phosphate [RHEA:55020]

Sub-pathway: riboflavin from 2-hydroxy-3-oxobutyl phosphate and 5-amino-6-(D-ribitylamino)uracil
Step 1 of 2: 6,7-dimethyl-8-ribityllumazine synthase (EC 2.5.1.78). Genes: LOC113688773 (A0A6P6S876), LOC113689051 (A0A6P6SA28), LOC113722749 (A0A6P6VIN5)
  (2S)-2-hydroxy-3-oxobutyl phosphate + 5-amino-6-(D-ribitylamino)uracil = 6,7-dimethyl-8-(1-D-ribityl)lumazine + phosphate + 2 H2O + H(+) [RHEA:26152]

Not placed at a step:
Other members. Genes: LOC113708768 (A0A6P6U8T5), LOC113728013 (A0A6P6VYR7), LOC113733170 (A0A6P6WIC0)
